# beta-Alanine metabolism - Macaca nemestrina (pig-tailed macaque)
KEGG pathway mni00410
Organism: Macaca nemestrina (pig-tailed macaque) (Eukaryotes > Animals > Mammals > Primates)
The steps and any description are KEGG's general ones. This genome's genes are matched to them by orthology.
Class: Metabolism > Metabolism of other amino acids

Pyrimidine degradation, uracil => beta-alanine, thymine => 3-aminoisobutanoate (module M00046, complete in this genome)
1. Uracil <=> 5,6-Dihydrouracil. 5,6-Dihydrouracil + NADP+ <=> Uracil + NADPH + H+ (R00978, EC 1.3.1.2). Catalysed by dihydropyrimidine dehydrogenase (NADP+): DPYD (105485445).
2. 5,6-Dihydrouracil <=> 3-Ureidopropionate. 5,6-Dihydrouracil + H2O <=> 3-Ureidopropionate (R02269, EC 3.5.2.2). Catalysed by dihydropyrimidinase: DPYS (105476005).
3. 3-Ureidopropionate <=> beta-Alanine. 3-Ureidopropionate + H2O <=> beta-Alanine + CO2 + Ammonia (R00905, EC 3.5.1.6). Catalysed by beta-ureidopropionase: UPB1 (105498494).
4. New starting compound: Thymine => (R)-5,6-Dihydrothymine. (R)-5,6-Dihydrothymine + NADP+ <=> Thymine + NADPH + H+ (R01415, EC 1.3.1.2). Catalysed by dihydropyrimidine dehydrogenase (NADP+): DPYD.
5. (R)-5,6-Dihydrothymine => (R)-3-Ureidoisobutyrate. (R)-5,6-Dihydrothymine + H2O <=> (R)-3-Ureidoisobutyrate (R03055, EC 3.5.2.2). Catalysed by dihydropyrimidinase: DPYS.
6. (R)-3-Ureidoisobutyrate => (R)-3-Amino-2-methylpropanoate. (R)-3-Ureidoisobutyrate + H2O <=> (R)-3-Amino-2-methylpropanoate + CO2 + Ammonia (R04666, EC 3.5.1.6). Catalysed by beta-ureidopropionase: UPB1.

Malonate semialdehyde pathway, propanoyl-CoA => acetyl-CoA (module M00013, partly present)
1. Propanoyl-CoA <=> Propenoyl-CoA. Electron-transferring flavoprotein + Propanoyl-CoA <=> Reduced electron-transferring flavoprotein + Propenoyl-CoA (R04432, EC 1.3.8.1). Catalysed by butyryl-CoA dehydrogenase: ACADS (105494664). Alternatively: Propanoyl-CoA + Oxygen <=> Propenoyl-CoA + Hydrogen peroxide (R12356, EC 1.3.3.6). Catalysed by acyl-CoA oxidase: ACOX1 (105469186), ACOX3 (105483885).
2. Propenoyl-CoA <=> 3-Hydroxypropionyl-CoA. 3-Hydroxypropionyl-CoA <=> Propenoyl-CoA + H2O (R03045, EC 4.2.1.17). Catalysed by enoyl-CoA hydratase: ECHS1 (105471246); enoyl-CoA hydratase / 3-hydroxyacyl-CoA dehydrogenase / 3,2-trans-enoyl-CoA isomerase: EHHADH (105480141); enoyl-CoA hydratase / long-chain 3-hydroxyacyl-CoA dehydrogenase: HADHA (105479788).
3. 3-Hydroxypropionyl-CoA <=> 3-Hydroxypropanoate. 3-Hydroxypropanoate + CoA <=> 3-Hydroxypropionyl-CoA + H2O (R03158, EC 3.1.2.4). Catalysed by 3-hydroxyisobutyryl-CoA hydrolase: HIBCH (105468213).
4. 3-Hydroxypropanoate <=> 3-Oxopropanoate. Reaction R01608. No gene is listed for this step.
5. 3-Oxopropanoate => Acetyl-CoA. 3-Oxopropanoate + CoA + NAD+ <=> Acetyl-CoA + CO2 + NADH + H+ (R00705, EC 1.2.1.18, 1.2.1.27). Catalysed by malonate-semialdehyde dehydrogenase (acetylating) / methylmalonate-semialdehyde dehydrogenase: ALDH6A1 (105495810). Alternatively: 3-Oxopropanoate + CoA + NADP+ <=> Acetyl-CoA + CO2 + NADPH + H+ (R00706, EC 1.2.1.18). Catalysed by malonate-semialdehyde dehydrogenase (acetylating) / methylmalonate-semialdehyde dehydrogenase: ALDH6A1.

Further reactions
- beta-Alanine <=> 3-Oxopropanoate. beta-Alanine + 2-Oxoglutarate <=> 3-Oxopropanoate + L-Glutamate (R00908, EC 2.6.1.19). Catalysed by 4-aminobutyrate aminotransferase / (S)-3-amino-2-methylpropionate transaminase: ABAT (105467801).
- beta-Alanine <=> beta-Alanyl-L-lysine. ATP + L-Lysine + beta-Alanine <=> ADP + Orthophosphate + beta-Alanyl-L-lysine (R00910, EC 6.3.2.11). Catalysed by carnosine synthase: CARNS1 (105469678).
- beta-Alanine => beta-Alanyl-L-arginine. ATP + L-Arginine + beta-Alanine <=> ADP + Orthophosphate + beta-Alanyl-L-arginine (R00912, EC 6.3.2.11). Catalysed by carnosine synthase: CARNS1.
- beta-Alanine => Carnosine. ATP + L-Histidine + beta-Alanine <=> ADP + Orthophosphate + Carnosine (R01164, EC 6.3.2.11). Catalysed by carnosine synthase: CARNS1.
- Carnosine => beta-Alanine + L-Histidine. Carnosine + H2O <=> beta-Alanine + L-Histidine (R01166, EC 3.4.13.18, 3.4.13.20). Catalysed by beta-Ala-His dipeptidase: CNDP1 (105489329); cytosolic nonspecific dipeptidase: CNDP2 (105489330).
- beta-Alanine => beta-Alanyl-N(pi)-methyl-L-histidine. ATP + N(pi)-Methyl-L-histidine + beta-Alanine <=> ADP + Orthophosphate + beta-Alanyl-N(pi)-methyl-L-histidine (R03286, EC 6.3.2.11). Catalysed by carnosine synthase: CARNS1.
- beta-Alanyl-N(pi)-methyl-L-histidine => beta-Alanine. beta-Alanyl-N(pi)-methyl-L-histidine + H2O <=> beta-Alanine + N(pi)-Methyl-L-histidine (R03288, EC 3.4.13.20). Catalysed by beta-Ala-His dipeptidase: CNDP1.
- L-Aspartate => beta-Alanine. L-Aspartate <=> beta-Alanine + CO2 (R00489, EC 4.1.1.11, 4.1.1.15). Catalysed by glutamate decarboxylase: GAD2 (105480007), GAD1 (105483256); sulfinoalanine decarboxylase / aspartate 1-decarboxylase: GADL1 (105470962), CSAD (105474285).
- Malonyl-CoA => Acetyl-CoA. Malonyl-CoA <=> Acetyl-CoA + CO2 (R00233, EC 4.1.1.9). Catalysed by malonyl-CoA decarboxylase: MLYCD (105496760).
- Spermine => Spermidine + 3-Aminopropanal. Spermine + Oxygen + H2O <=> Spermidine + 3-Aminopropanal + Hydrogen peroxide (R09076, EC 1.5.3.16). Catalysed by spermine oxidase: SMOX (105481573).
- 3-Aminopropanal => beta-Alanine. 3-Aminopropanal + NAD+ + H2O <=> beta-Alanine + NADH + H+ (R00904, EC 1.2.1.3, 1.2.1.5). Catalysed by aldehyde dehydrogenase (NAD+): ALDH1B1 (105477178), ALDH3A2 (105493337), ALDH2 (112422914); aldehyde dehydrogenase (NAD(P)+): ALDH3B2 (105469696), ALDH3B1 (105469698), ALDH3A1 (105493335); aldehyde dehydrogenase family 9 member A1: ALDH9A1 (105492964); aldehyde dehydrogenase family 7 member A1: ALDH7A1 (105463163), 105468632.
- 4-Aminobutyraldehyde => 4-Aminobutanoate. 4-Aminobutyraldehyde + NAD+ + H2O <=> 4-Aminobutanoate + NADH + H+ (R02549, EC 1.2.1.3). Catalysed by aldehyde dehydrogenase (NAD+): ALDH1B1, ALDH3A2, ALDH2; aldehyde dehydrogenase family 9 member A1: ALDH9A1; aldehyde dehydrogenase family 7 member A1: ALDH7A1, 105468632.
- 1,3-Diaminopropane => 3-Aminopropanal. 1,3-Diaminopropane + Oxygen + H2O <=> 3-Aminopropanal + Ammonia + Hydrogen peroxide (R03139, EC 1.4.3.21). Catalysed by primary-amine oxidase: AOC3 (105472087), 105472089, AOC2 (105472092).

Modules complete in this genome
- Pyrimidine degradation, uracil => beta-alanine, thymine => 3-aminoisobutanoate (M00046)
